Acetyl-CoA biosynthesis in Marinomonas hwangdonensis

Class: Metabolic intermediate biosynthesis. Proteins placed by automatic annotation (unreviewed entries).

Sub-pathway: acetyl-CoA from acetate
Step 1 of 2: acetate kinase (EC 2.7.2.1). Genes: ackA (EBI00_09365, A0A3M8Q566)
  acetate + ATP = acetyl phosphate + ADP [RHEA:11352]
Step 2 of 2: phosphate acetyltransferase (EC 2.3.1.8). Genes: EBI00_09360 (A0A3M8Q5W0)
  acetyl-CoA + phosphate = acetyl phosphate + CoA [RHEA:19521]
